# Lysosome - Mycolicibacterium sarraceniae
KEGG pathway msar04142
Organism: Mycolicibacterium sarraceniae (Prokaryotes > Bacteria > Actinomycetota > Mycolicibacterium)
Genes are placed on KEGG's reference pathway by orthology. The organism may not use every step.
Class: Cellular Processes > Transport and catabolism

[Genes]
MSAR_47290: beta-N-acetylhexosaminidase [K12373; EC 3.2.1.52]
MSAR_25790: hypothetical protein [K13444; EC 1.8.3.7]
